Isopentenyl diphosphate biosynthesis via DXP pathway in Roseiarcus fermentans

Class: Isoprenoid biosynthesis. Proteins placed by automatic annotation (unreviewed entries).

Sub-pathway: isopentenyl diphosphate from 1-deoxy-D-xylulose 5-phosphate
Step 1 of 6: 1-deoxy-D-xylulose-5-phosphate reductoisomerase (EC 1.1.1.267). Genes: dxr (DFR50_12158, A0A366F4X9)
  2-C-methyl-D-erythritol 4-phosphate + NADP(+) = 1-deoxy-D-xylulose 5-phosphate + NADPH + H(+) [RHEA:13717]
Step 3 of 6: 4-(cytidine 5'-diphospho)-2-C-methyl-D-erythritol kinase (EC 2.7.1.148). Genes: ispE (DFR50_12037, A0A366F5D5)
  4-CDP-2-C-methyl-D-erythritol + ATP = 4-CDP-2-C-methyl-D-erythritol 2-phosphate + ADP + H(+) [RHEA:18437]
Step 4 of 6: 2-C-methyl-D-erythritol 2,4-cyclodiphosphate synthase (EC 4.6.1.12); 2-C-methyl-D-erythritol 4-phosphate cytidylyltransferase (EC 2.7.7.60). Genes: ispDF (DFR50_12710, A0A366F0Y1)
  4-CDP-2-C-methyl-D-erythritol 2-phosphate = 2-C-methyl-D-erythritol 2,4-cyclic diphosphate + CMP [RHEA:23864]
  2-C-methyl-D-erythritol 4-phosphate + CTP + H(+) = 4-CDP-2-C-methyl-D-erythritol + diphosphate [RHEA:13429]
Step 5 of 6: (E)-4-hydroxy-3-methylbut-2-enyl-diphosphate synthase (flavodoxin) (EC 1.17.7.3). Genes: ispG (DFR50_14536, A0A366ELM8)
  (2E)-4-hydroxy-3-methylbut-2-enyl diphosphate + oxidized [flavodoxin] + H2O + 2 H(+) = 2-C-methyl-D-erythritol 2,4-cyclic diphosphate + reduced [flavodoxin] [RHEA:43604]
Step 6 of 6: 4-hydroxy-3-methylbut-2-enyl diphosphate reductase (EC 1.17.7.4). Genes: ispH (DFR50_11430, A0A366FC38), ispH (DFR50_10755, A0A366FPY7)
  dimethylallyl diphosphate + 2 oxidized [2Fe-2S]-[ferredoxin] + H2O = (2E)-4-hydroxy-3-methylbut-2-enyl diphosphate + 2 reduced [2Fe-2S]-[ferredoxin] + 2 H(+) [RHEA:24825]
  isopentenyl diphosphate + 2 oxidized [2Fe-2S]-[ferredoxin] + H2O = (2E)-4-hydroxy-3-methylbut-2-enyl diphosphate + 2 reduced [2Fe-2S]-[ferredoxin] + 2 H(+) [RHEA:24488]
